Pathway: Mycolic acid biosynthesis - Erythrobacter neustonensis
KEGG pathway pns00074
Organism: Erythrobacter neustonensis (Prokaryotes > Bacteria > Alphaproteobacteria > Erythrobacter)
The steps and any description are KEGG's general ones. This genome's genes are matched to them by orthology.
Class: Metabolism > Lipid metabolism

[Reactions]
Malonyl-CoA + Acyl-carrier protein => Malonyl-[acyl-carrier protein]. Malonyl-CoA + Acyl-carrier protein <=> CoA + Malonyl-[acyl-carrier protein] (R01626, EC 2.3.1.39). Catalysed by [acyl-carrier-protein] S-malonyltransferase: A9D12_13165.
Apo-[acyl-carrier protein] => Acyl-carrier protein. CoA + Apo-[acyl-carrier protein] <=> Adenosine 3',5'-bisphosphate + Acyl-carrier protein (R01625, EC 2.7.8.7). Catalysed by holo-[acyl-carrier protein] synthase: A9D12_09750.

[Other genes on the map]
A9D12_03700: phosphopantetheine-binding protein [K02078]
A9D12_10700: acyl carrier protein [K02078]
A9D12_12840: acyl carrier protein [K02078]
